L-methionine biosynthesis via de novo pathway in Trachymyrmex cornetzi

Class: Amino-acid biosynthesis. Proteins placed by automatic annotation (unreviewed entries).

Other members. Genes: ALC57_07748 (A0A195E497)
